Organism: Trematosphaeria pertusa. Proteins placed by automatic annotation (unreviewed entries).

Member: diacylglycerol O-acyltransferase (EC 2.3.1.20). Genes: BU26DRAFT_515012 (A0A6A6IY32)
  an acyl-CoA + a 1,2-diacyl-sn-glycerol = a triacyl-sn-glycerol + CoA [RHEA:10868]

Pathway: triacylglycerol biosynthesis (glycerolipid metabolism) in Trematosphaeria pertusa.
